MapMan bin: Protein biosynthesis > ribosome biogenesis > small ribosomal subunit (SSU) > SSU proteome > component RPS15a
Species: Tripterygium wilfordii
Database: MapMan bin assignment (PLAZA 5.0)
Identifier: 17.1.3.1.17
Parent bin: Protein biosynthesis > ribosome biogenesis > small ribosomal subunit (SSU) > SSU proteome

Genes assigned to this bin (4):
- TWI75G1491
- TWI79G0913
- TWI79G1211
- TWI79G1657
